AGORA2 Streptococcus mutans ERR2221174: Fructose and mannose metabolism
Organism: Streptococcus mutans ERR2221174
8 reactions and 6 genes.

reaction | equation | compartment | EC | gene rule | PMID
D-Fructose 1-Phosphate D-Glyceraldehyde-3-Phosphate-Lyase | D-Fructose 1-phosphate <=> Dihydroxyacetone phosphate + D-Glyceraldehyde | cytosol | 4.1.2.13 | ERR2221174.contigs.RAST.CDS.813 | -
Hexokinase (D-Mannose:ATP) | ATP + D-Mannose => ADP + proton + D-Mannose 6-phosphate | cytosol | 2.7.1.1, 2.7.1.7 | - | -
Mannose-6-Phosphate Isomerase | D-Mannose 6-phosphate <=> D-Fructose 6-phosphate | cytosol | 5.3.1.8 | ERR2221174.contigs.RAST.CDS.951 | -
mannitol-1-phosphate 5-dehydrogenase | D-Mannitol 1-phosphate + Nicotinamide adenine dinucleotide <=> D-Fructose 6-phosphate + proton + Nicotinamide adenine dinucleotide - reduced | cytosol | 1.1.1.17 | ERR2221174.contigs.RAST.CDS.1589 | -
sorbitol-6-phosphate dehydrogenase | Nicotinamide adenine dinucleotide + D-Sorbitol 6-phosphate <=> D-Fructose 6-phosphate + proton + Nicotinamide adenine dinucleotide - reduced | cytosol | 1.1.1.140 | ERR2221174.contigs.RAST.CDS.665 | -
Alpha-galactosidase (EC 3.2.1.22) | Water + mannotriose (beta-1,4) <=> D-Galactose + Melibiose | cytosol | 3.2.1.22 | ERR2221174.contigs.RAST.CDS.1106 | -
D-Sorbitol Dehydrogenase (D-Fructose Producing) | Nicotinamide adenine dinucleotide + D-glucitol => D-Fructose + proton + Nicotinamide adenine dinucleotide - reduced | cytosol | 1.1.1.14, 1.1.1.15 | - | -
Hexokinase (D-Fructose:ATP) | ATP + D-Fructose => ADP + D-Fructose 6-phosphate + proton | cytosol | 2.7.1.1, 2.7.1.4 | ERR2221174.contigs.RAST.CDS.952 | -

Genes: ERR2221174.contigs.RAST.CDS.813, ERR2221174.contigs.RAST.CDS.952, ERR2221174.contigs.RAST.CDS.1589, ERR2221174.contigs.RAST.CDS.951, ERR2221174.contigs.RAST.CDS.1106, ERR2221174.contigs.RAST.CDS.665